Lipoprotein biosynthesis (signal peptide cleavage) in Sutcliffiella cohnii

Class: Protein modification. Proteins placed by automatic annotation (unreviewed entries).

Other members. Genes: lspA (BC6307_12950, A0A223KRZ7), lspA (BC6307_20820, A0A223KVN1)
